Vesicle trafficking > post-Golgi trafficking > clathrin coated vesicle (CCV) machinery > TPLATE cargo co-adaptor complex > component TWD40
Erigeron canadensis, MapMan bin assignment (PLAZA 5.0)

Identifier: 22.3.1.7.4
Parent bin: Vesicle trafficking > post-Golgi trafficking > clathrin coated vesicle (CCV) machinery > TPLATE cargo co-adaptor complex

Genes assigned to this bin (2):
- ECA232G3039
- ECA240G0535
